# Ascorbate and aldarate metabolism - Azospirillum humicireducens
KEGG pathway ahu00053
Organism: Azospirillum humicireducens (Prokaryotes > Bacteria > Alphaproteobacteria > Azospirillum)
Projected from a reference pathway through KEGG orthologs, so not all of it need apply to this organism.
Class: Metabolism > Carbohydrate metabolism

## UDP-GlcA/GalA biosynthesis, UDP-Glc => UDP-GlcA => UDP-GalA (module M00999, complete in this genome)
1) UDP-glucose => UDP-glucuronate. UDP-glucose + H2O + 2 NAD+ <=> UDP-glucuronate + 2 NADH + 2 H+ (R00286, EC 1.1.1.22). Catalysed by UDPglucose 6-dehydrogenase: A6A40_24180, A6A40_26295.
2) UDP-glucuronate <=> UDP-D-galacturonate (R01385, EC 5.1.3.6). Catalysed by UDP-glucuronate 4-epimerase: A6A40_08860.

## Further reactions
  L-Galactose => L-Galactono-1,4-lactone. L-Galactose + NAD+ <=> L-Galactono-1,4-lactone + NADH + H+ (R07675, EC 1.1.1.122). Catalysed by D-threo-aldose 1-dehydrogenase: A6A40_17120.
  D-Glucuronolactone <=> D-Glucarate. D-Glucuronolactone + NAD+ + 2 H2O <=> D-Glucarate + NADH + H+ (R02957, EC 1.2.1.3). Catalysed by aldehyde dehydrogenase (NAD+): A6A40_18605, A6A40_22765.
  D-Glucarate <=> 5-Dehydro-4-deoxy-D-glucarate. D-Glucarate <=> 5-Dehydro-4-deoxy-D-glucarate + H2O (R02752, EC 4.2.1.40). Catalysed by glucarate dehydratase: gudD (A6A40_22305).
  2,5-Dioxopentanoate <=> 2-Oxoglutarate. 2,5-Dioxopentanoate + NADP+ + H2O <=> 2-Oxoglutarate + NADPH + H+ (R00264, EC 1.2.1.26, 1.2.1.3). Catalysed by aldehyde dehydrogenase (NAD+): A6A40_18605, A6A40_22765; 2,5-dioxopentanoate dehydrogenase: A6A40_14225.
  D-Glucarate <=> 2-Dehydro-3-deoxy-D-glucarate. D-Glucarate <=> 2-Dehydro-3-deoxy-D-glucarate + H2O (R08056, EC 4.2.1.40). Catalysed by glucarate dehydratase: gudD.
  2-Dehydro-3-deoxy-L-arabinonate <=> 2,5-Dioxopentanoate. 2-Dehydro-3-deoxy-L-arabinonate <=> 2,5-Dioxopentanoate + H2O (R02278, EC 4.2.1.43). Catalysed by 2-keto-3-deoxy-L-arabinonate dehydratase: A6A40_14230.
  D-Galactarate <=> 5-Dehydro-4-deoxy-D-glucarate. D-Galactarate <=> 5-Dehydro-4-deoxy-D-glucarate + H2O (R05608, EC 4.2.1.42). Catalysed by galactarate dehydratase: garD (A6A40_22275).

## Compounds on the reference map, across all species
Pyruvate; 2-Oxoglutarate; UDP-glucose; Ascorbate; GDP-mannose; myo-Inositol; UDP-glucuronate; D-Glucuronate; D-Arabinose; D-Xylulose 5-phosphate; L-Arabinose; D-Galacturonate; 2,5-Dioxopentanoate; L-Arabinonate; D-Tagaturonate; UDP-D-galacturonate; 3-Dehydro-L-gulonate; D-Arabinono-1,4-lactone; 5-Dehydro-4-deoxy-D-glucarate; 2-Dehydro-3-deoxy-L-arabinonate; L-Gulonate; D-Glucarate; D-Arabinonate; D-Galactarate; L-Gulono-1,4-lactone; Monodehydroascorbate; L-Ribulose 5-phosphate; L-Arabinono-1,4-lactone; L-Galactono-1,4-lactone; 2-Hydroxy-3-oxopropanoate; Threonate; L-Galactose; GDP-L-galactose; D-Glucuronolactone; beta-D-Glucuronoside; 3-Dehydro-L-threonate; L-xylo-Hexulonolactone; L-Xylulose 5-phosphate; 2-Dehydro-3-deoxy-D-xylonate; 2-Dehydro-3-deoxy-D-glucarate; 1-Phospho-alpha-D-galacturonate; (4R,5S)-4,5,6-Trihydroxy-2,3-dioxohexanoate; D-Glucuronate 1-phosphate; L-Xylonate; L-Lyxonate; Dehydroascorbate; Dehydro-D-arabinono-1,4-lactone; 3-Dehydro-L-gulonate 6-phosphate; L-Gulose; L-Gulose 1-phosphate; GDP-L-gulose; beta-L-Galactose 1-phosphate; L-Galactonate; L-Ascorbate 6-phosphate; D-Galactaro-1,5-lactone; D-Galactaro-1,4-lactone; L-Galactono-1,5-lactone

## Modules complete in this genome
  UDP-GlcA/GalA biosynthesis, UDP-Glc => UDP-GlcA => UDP-GalA (M00999)

## Related pathways
  Citrate cycle (TCA cycle); Pentose and glucuronate interconversions; Fructose and mannose metabolism; Amino sugar and nucleotide sugar metabolism; Glyoxylate and dicarboxylate metabolism
